Secondary metabolism > terpenoids > methylerythritol phosphate (MEP) pathway > 4-hydroxy-3-methylbut-2-enyl diphosphate synthase
Marchantia polymorpha, MapMan bin assignment (PLAZA 5.0)

Identifier: 9.1.2.7
Parent bin: Secondary metabolism > terpenoids > methylerythritol phosphate (MEP) pathway

Genes assigned to this bin (1):
- Mapoly0048s0084
